L-methionine biosynthesis via salvage pathway in Mediterraneibacter gnavus CC55_001C

Class: Amino-acid biosynthesis. Proteins placed by automatic annotation (unreviewed entries).

Other members. Genes: HMPREF1201_00299 (A0A829NUS5)
